Organism: Oryza brachyantha
Source: MapMan bin assignment (PLAZA 5.0)

Genes assigned to this bin (3):
- OB01G35630
- OB03G14110
- OB10G18700

MapMan bin: Cell cycle organisation > cell cycle control > regulation > MuvB/DREAM regulatory complexes > E2F-DP dimer > component DPa/b
Identifier: 13.1.2.1.4.2
Parent bin: Cell cycle organisation > cell cycle control > regulation > MuvB/DREAM regulatory complexes > E2F-DP dimer
